Organism: Pontibacter chinhatensis. Proteins placed by automatic annotation (unreviewed entries).

Sub-pathway: 7,8-dihydroneopterin triphosphate from GTP
Step 1 of 1: GTP cyclohydrolase I (EC 3.5.4.16). Genes: folE (SAMN05421739_10476, A0A1I2VAU8)
  GTP + H2O = 7,8-dihydroneopterin 3'-triphosphate + formate + H(+) [RHEA:17473]

Pathway: 7,8-dihydroneopterin triphosphate biosynthesis (cofactor biosynthesis) in Pontibacter chinhatensis.
